A KEGG organism pathway
Organism: Aerococcus sp. Group 1 (Prokaryotes > Bacteria > Bacilli > Aerococcus)
Projected from a reference pathway through KEGG orthologs, so not all of it need apply to this organism.
Only part of this genome's gene assignments is listed here.

Reaction sequence 1:
1) D-Fructose 6-phosphate => D-Glucosamine 6-phosphate. L-Glutamine + D-Fructose 6-phosphate <=> L-Glutamate + D-Glucosamine 6-phosphate (R00768, EC 2.6.1.16). Catalysed by glutamine---fructose-6-phosphate transaminase (isomerizing): glmS (HMPREF9243_1499).
2) D-Glucosamine 6-phosphate <=> alpha-D-Glucosamine 1-phosphate. alpha-D-Glucosamine 1-phosphate <=> D-Glucosamine 6-phosphate (R02060, EC 5.4.2.10). Catalysed by phosphoglucosamine mutase: glmM (HMPREF9243_0059).
3) alpha-D-Glucosamine 1-phosphate => N-Acetyl-alpha-D-glucosamine 1-phosphate. Acetyl-CoA + alpha-D-Glucosamine 1-phosphate <=> CoA + N-Acetyl-alpha-D-glucosamine 1-phosphate (R05332, EC 2.3.1.157). Catalysed by bifunctional UDP-N-acetylglucosamine pyrophosphorylase / glucosamine-1-phosphate N-acetyltransferase: glmU (HMPREF9243_0487).
4) N-Acetyl-alpha-D-glucosamine 1-phosphate => UDP-N-acetyl-alpha-D-glucosamine. UTP + N-Acetyl-alpha-D-glucosamine 1-phosphate <=> Diphosphate + UDP-N-acetyl-alpha-D-glucosamine (R00416, EC 2.7.7.23). Catalysed by bifunctional UDP-N-acetylglucosamine pyrophosphorylase / glucosamine-1-phosphate N-acetyltransferase: glmU.
5) UDP-N-acetyl-alpha-D-glucosamine => UDP-N-acetyl-3-(1-carboxyvinyl)-D-glucosamine. Phosphoenolpyruvate + UDP-N-acetyl-alpha-D-glucosamine <=> UDP-N-acetyl-3-(1-carboxyvinyl)-D-glucosamine + Orthophosphate (R00660, EC 2.5.1.7). Catalysed by UDP-N-acetylglucosamine 1-carboxyvinyltransferase: murA (HMPREF9243_0455), murA (HMPREF9243_1261).
6) UDP-N-acetyl-3-(1-carboxyvinyl)-D-glucosamine => UDP-N-acetylmuramate. UDP-N-acetylmuramate + NAD+ <=> UDP-N-acetyl-3-(1-carboxyvinyl)-D-glucosamine + NADH + H+ (R03191, EC 1.3.1.98). Catalysed by UDP-N-acetylmuramate dehydrogenase: murB (HMPREF9243_0693). Alternatively: UDP-N-acetylmuramate + NADP+ <=> UDP-N-acetyl-3-(1-carboxyvinyl)-D-glucosamine + NADPH + H+ (R03192, EC 1.3.1.98). Catalysed by UDP-N-acetylmuramate dehydrogenase: murB.

Reaction sequence 2:
1) alpha-D-Glucose => alpha-D-Glucose 6-phosphate. ATP + alpha-D-Glucose <=> ADP + alpha-D-Glucose 6-phosphate (R01786, EC 2.7.1.2). Catalysed by glucokinase: HMPREF9243_1504.
2) alpha-D-Glucose 6-phosphate <=> D-Glucose 1-phosphate. D-Glucose 1-phosphate <=> alpha-D-Glucose 6-phosphate (R00959, EC 5.4.2.2). Catalysed by phosphoglucomutase: HMPREF9243_0351.
3) D-Glucose 1-phosphate <=> UDP-glucose. UTP + D-Glucose 1-phosphate <=> Diphosphate + UDP-glucose (R00289, EC 2.7.7.9). Catalysed by UTP--glucose-1-phosphate uridylyltransferase: galU (HMPREF9243_0345), HMPREF9243_0660.

Further reactions:
- UDP-glucose => UDP-glucuronate. UDP-glucose + H2O + 2 NAD+ <=> UDP-glucuronate + 2 NADH + 2 H+ (R00286, EC 1.1.1.22). Catalysed by UDPglucose 6-dehydrogenase: HMPREF9243_0874.
- D-Fructose 6-phosphate <=> D-Mannose 6-phosphate. D-Mannose 6-phosphate <=> D-Fructose 6-phosphate (R00772, EC 5.3.1.8). Catalysed by mannose-6-phosphate isomerase: HMPREF9243_0239, manA (HMPREF9243_0247).
- UDP-glucose <=> UDP-alpha-D-galactose (R00291, EC 5.1.3.2). Catalysed by UDP-glucose 4-epimerase: galE (HMPREF9243_0583).
- D-Glucosamine 6-phosphate => D-Fructose 6-phosphate. D-Glucosamine 6-phosphate + H2O <=> D-Fructose 6-phosphate + Ammonia (R00765, EC 3.5.99.6). Catalysed by glucosamine-6-phosphate deaminase: nagB (HMPREF9243_1810).
- N-Acetyl-D-mannosamine 6-phosphate <=> N-Acetyl-D-glucosamine 6-phosphate. N-Acetyl-D-glucosamine 6-phosphate <=> N-Acetyl-D-mannosamine 6-phosphate (R02087, EC 5.1.3.9). Catalysed by N-acylglucosamine-6-phosphate 2-epimerase: HMPREF9243_0728.
- N-Acetyl-D-glucosamine 6-phosphate => D-Glucosamine 6-phosphate. N-Acetyl-D-glucosamine 6-phosphate + H2O <=> D-Glucosamine 6-phosphate + Acetate (R02059, EC 3.5.1.25). Catalysed by N-acetylglucosamine-6-phosphate deacetylase: nagA (HMPREF9243_0730).
- N-Acetyl-D-glucosamine => N-Acetyl-D-glucosamine 6-phosphate. Protein N(pi)-phospho-L-histidine + N-Acetyl-D-glucosamine <=> Protein histidine + N-Acetyl-D-glucosamine 6-phosphate (R05199, EC 2.7.1.193). Catalysed by sugar PTS system EIIA component: ptbA (HMPREF9243_0371); N-acetylglucosamine PTS system EIICBA or EIICB component: nagE (HMPREF9243_0802).
- N-Acetylmuramate => N-Acetylmuramic acid 6-phosphate. N-Acetylmuramate + Protein N(pi)-phospho-L-histidine <=> N-Acetylmuramic acid 6-phosphate + Protein histidine (R08559, EC 2.7.1.192). Catalysed by sugar PTS system EIIA component: ptbA.
- alpha-D-Glucose 6-phosphate <=> beta-D-Fructose 6-phosphate (R02740, EC 5.3.1.9). Catalysed by glucose-6-phosphate isomerase: pgi (HMPREF9243_1338).
- alpha-D-Glucose 6-phosphate <=> D-Fructose 6-phosphate (R13199, EC 5.3.1.9). Catalysed by glucose-6-phosphate isomerase: pgi.
- D-Glucose 1-phosphate <=> ADP-glucose. ATP + D-Glucose 1-phosphate <=> Diphosphate + ADP-glucose (R00948, EC 2.7.7.27). Catalysed by glucose-1-phosphate adenylyltransferase: glgD (HMPREF9243_1193), glgC (HMPREF9243_1194).
- UDP-glucose => UDP-6-sulfoquinovose. UDP-glucose + Sulfite <=> UDP-6-sulfoquinovose + H2O (R05775, EC 3.13.1.1). Catalysed by UDP-sulfoquinovose synthase: HMPREF9243_1854.
- D-Mannose => D-Mannose 6-phosphate. Protein N(pi)-phospho-L-histidine + D-Mannose <=> Protein histidine + D-Mannose 6-phosphate (R02630, EC 2.7.1.191). Catalysed by mannose PTS system EIIA component: HMPREF9243_0282, HMPREF9243_2040; mannose PTS system EIIAB component: HMPREF9243_0709.
- D-Glucose => alpha-D-Glucose 6-phosphate. Protein N(pi)-phospho-L-histidine + D-Glucose <=> Protein histidine + alpha-D-Glucose 6-phosphate (R02738, EC 2.7.1.199). Catalysed by sugar PTS system EIIA component: ptbA; glucose PTS system EIICB or EIICBA component: HMPREF9243_0729; glucose PTS system EIICBA or EIICB component: HMPREF9243_1064.

Name of this pathway: Amino sugar and nucleotide sugar metabolism - Aerococcus sp. Group 1
KEGG pathway aur00520
Class: Metabolism > Glycan biosynthesis and metabolism

Modules complete in this genome:
- UDP-Glc biosynthesis, Glc => UDP-Glc (M00549)
- UDP-GlcNAc biosynthesis, prokaryotes, Fru-6P => UDP-GlcNAc (M00909)
- UDP-MurNAc biosynthesis, Fru-6P => UDP-MurNAc (M00995)
